# Cyanoamino acid metabolism - Arachis duranensis
KEGG pathway adu00460
Organism: Arachis duranensis (Eukaryotes > Plants > Eudicots > Pea family)
Genes are placed on KEGG's reference pathway by orthology. The organism may not use every step.
Only part of this genome's gene assignments is listed here.
Class: Metabolism > Metabolism of other amino acids

## Reactions
* Formamide => Ammonia. Formamide + H2O <=> Formate + Ammonia (R00524, EC 3.5.1.49). Catalysed by formamidase: 107481376.
* Hydrogen cyanide + L-Cysteine => 3-Cyano-L-alanine. L-Cysteine + Hydrogen cyanide <=> Hydrogen sulfide + 3-Cyano-L-alanine (R03524, EC 4.4.1.9). Catalysed by L-3-cyanoalanine synthase/ cysteine synthase: 107472470, 107485772.
* 3-Cyano-L-alanine => L-Aspartate. 3-Cyano-L-alanine + 2 H2O <=> L-Aspartate + Ammonia (R00486, EC 3.5.5.4). Catalysed by beta-cyano-L-alanine hydratase/nitrilase: 107478319.
* L-Asparagine => L-Aspartate. L-Asparagine + H2O <=> L-Aspartate + Ammonia (R00485, EC 3.5.1.1). Catalysed by L-asparaginase / beta-aspartyl-peptidase: 107461269, 107468931, 107470866, 107495812.
* 3-Cyano-L-alanine => L-Asparagine. L-Asparagine <=> 3-Cyano-L-alanine + H2O (R01267, EC 3.5.5.4, 4.2.1.65). Catalysed by beta-cyano-L-alanine hydratase/nitrilase: 107478319.
* 3-Cyano-L-alanine => gamma-Glutamyl-beta-cyanoalanine. 3-Cyano-L-alanine + L-Glutamate <=> gamma-Glutamyl-beta-cyanoalanine + H2O (R03970, EC 2.3.2.2). Catalysed by gamma-glutamyltranspeptidase / glutathione hydrolase / leukotriene-C4 hydrolase: 107469259, 107490166.
* 3-Aminopropiononitrile => gamma-Glutamyl-beta-aminopropiononitrile. 3-Aminopropiononitrile + L-Glutamate <=> gamma-Glutamyl-beta-aminopropiononitrile + H2O (R03971, EC 2.3.2.2). Catalysed by gamma-glutamyltranspeptidase / glutathione hydrolase / leukotriene-C4 hydrolase: 107469259, 107490166.
* Dhurrin => (S)-4-Hydroxymandelonitrile. Dhurrin + H2O <=> (S)-4-Hydroxymandelonitrile + beta-D-Glucose (R10035, EC 3.2.1.21). Catalysed by beta-glucosidase: 107461460, 107462803, 107463056, 107471459, 107476779, 107476780, 107478272, 107481490, 110272385; beta-glucosidase: 107458393, 107471616, 107471877, 107483144, 107493558, 107494462, 107496733; beta-glucosidase: 107466829, 107467282, 107482630, 107482632, 107490671.
* Glycine <=> L-Serine. 5,10-Methylenetetrahydrofolate + Glycine + H2O <=> Tetrahydrofolate + L-Serine (R00945, EC 2.1.2.1). Catalysed by glycine hydroxymethyltransferase: 107459348, 107460844, 107468159, 107468805, 107480987, 107482294, 107484818, 107487228.
* Mandelonitrile => Hydrogen cyanide. Mandelonitrile <=> Hydrogen cyanide + Benzaldehyde (R01767, EC 4.1.2.10). Catalysed by (R)-mandelonitrile lyase: 107482361.
* Prunasin => Mandelonitrile. Prunasin + H2O <=> Mandelonitrile + D-Glucose (R02558, EC 3.2.1.21). Catalysed by beta-glucosidase: 107461460, 107462803, 107463056, 107471459, 107476779, 107476780, 107478272, 107481490, 110272385; beta-glucosidase: 107458393, 107471616, 107471877, 107483144, 107493558, 107494462, 107496733; beta-glucosidase: 107466829, 107467282, 107482630, 107482632, 107490671.
* Amygdalin => Prunasin. Prunasin + D-Glucose <=> Amygdalin + H2O (R02985, EC 3.2.1.21). Catalysed by beta-glucosidase: 107461460, 107462803, 107463056, 107471459, 107476779, 107476780, 107478272, 107481490, 110272385; beta-glucosidase: 107458393, 107471616, 107471877, 107483144, 107493558, 107494462, 107496733; beta-glucosidase: 107466829, 107467282, 107482630, 107482632, 107490671.
* Lotaustralin => (2R)-2-Hydroxy-2-methylbutanenitrile. Lotaustralin + H2O <=> (2R)-2-Hydroxy-2-methylbutanenitrile + beta-D-Glucose (R10039, EC 3.2.1.21). Catalysed by beta-glucosidase: 107461460, 107462803, 107463056, 107471459, 107476779, 107476780, 107478272, 107481490, 110272385; beta-glucosidase: 107458393, 107471616, 107471877, 107483144, 107493558, 107494462, 107496733; beta-glucosidase: 107466829, 107467282, 107482630, 107482632, 107490671.
* Linamarin => Acetone cyanohydrin. Linamarin + H2O <=> Acetone cyanohydrin + beta-D-Glucose (R10040, EC 3.2.1.21). Catalysed by beta-glucosidase: 107461460, 107462803, 107463056, 107471459, 107476779, 107476780, 107478272, 107481490, 110272385; beta-glucosidase: 107458393, 107471616, 107471877, 107483144, 107493558, 107494462, 107496733; beta-glucosidase: 107466829, 107467282, 107482630, 107482632, 107490671.
